Isopentenyl diphosphate biosynthesis via DXP pathway in Micromonospora palomenae

Class: Isoprenoid biosynthesis. Proteins placed by automatic annotation (unreviewed entries).

Sub-pathway: isopentenyl diphosphate from 1-deoxy-D-xylulose 5-phosphate
Step 1 of 6: 1-deoxy-D-xylulose-5-phosphate reductoisomerase (EC 1.1.1.267). Genes: dxr (FHX75_15318, A0A561VHY9)
  2-C-methyl-D-erythritol 4-phosphate + NADP(+) = 1-deoxy-D-xylulose 5-phosphate + NADPH + H(+) [RHEA:13717]
Step 2 of 6: 2-C-methyl-D-erythritol 4-phosphate cytidylyltransferase (EC 2.7.7.60). Genes: ispD (FHX75_121535, A0A561WGN9), ispD (FHX75_112108, A0A561WYK6)
  2-C-methyl-D-erythritol 4-phosphate + CTP + H(+) = 4-CDP-2-C-methyl-D-erythritol + diphosphate [RHEA:13429]
Step 3 of 6: 4-(cytidine 5'-diphospho)-2-C-methyl-D-erythritol kinase (EC 2.7.1.148). Genes: ispE (FHX75_12410, A0A561WDH1)
  4-CDP-2-C-methyl-D-erythritol + ATP = 4-CDP-2-C-methyl-D-erythritol 2-phosphate + ADP + H(+) [RHEA:18437]
Step 4 of 6: 2-C-methyl-D-erythritol 2,4-cyclodiphosphate synthase (EC 4.6.1.12). Genes: ispF (FHX75_121536, A0A561WGJ0)
  4-CDP-2-C-methyl-D-erythritol 2-phosphate = 2-C-methyl-D-erythritol 2,4-cyclic diphosphate + CMP [RHEA:23864]
Step 5 of 6: (E)-4-hydroxy-3-methylbut-2-enyl-diphosphate synthase (flavodoxin) (EC 1.17.7.3). Genes: ispG (FHX75_15320, A0A561VHY2)
  (2E)-4-hydroxy-3-methylbut-2-enyl diphosphate + oxidized [flavodoxin] + H2O + 2 H(+) = 2-C-methyl-D-erythritol 2,4-cyclic diphosphate + reduced [flavodoxin] [RHEA:43604]
Step 6 of 6: 4-hydroxy-3-methylbut-2-enyl diphosphate reductase (EC 1.17.7.4). Genes: ispH (FHX75_12278, A0A561WD16)
  isopentenyl diphosphate + 2 oxidized [2Fe-2S]-[ferredoxin] + H2O = (2E)-4-hydroxy-3-methylbut-2-enyl diphosphate + 2 reduced [2Fe-2S]-[ferredoxin] + 2 H(+) [RHEA:24488]
  dimethylallyl diphosphate + 2 oxidized [2Fe-2S]-[ferredoxin] + H2O = (2E)-4-hydroxy-3-methylbut-2-enyl diphosphate + 2 reduced [2Fe-2S]-[ferredoxin] + 2 H(+) [RHEA:24825]
